Glycine, serine and threonine metabolism - Rattus norvegicus (rat)
KEGG pathway rno00260
Organism: Rattus norvegicus (rat) (Eukaryotes > Animals > Mammals > Rodents)
Projected from a reference pathway through KEGG orthologs, so not all of it need apply to this organism.
Class: Metabolism > Amino acid metabolism

Serine is derived from 3-phospho-D-glycerate, an intermediate of glycolysis, and glycine is derived from serine. Threonine is an essential amino acid, which animals cannot synthesize. In bacteria and plants, threonine is derived from aspartate.

Serine biosynthesis, glycerate-3P => serine (module M00020, complete in this genome):
1. 3-Phospho-D-glycerate <=> 3-Phosphonooxypyruvate. 3-Phospho-D-glycerate + NAD+ <=> 3-Phosphonooxypyruvate + NADH + H+ (R01513, EC 1.1.1.95). Catalysed by D-3-phosphoglycerate dehydrogenase / 2-oxoglutarate reductase: Phgdh (58835).
2. 3-Phosphonooxypyruvate <=> O-Phospho-L-serine. O-Phospho-L-serine + 2-Oxoglutarate <=> 3-Phosphonooxypyruvate + L-Glutamate (R04173, EC 2.6.1.52). Catalysed by phosphoserine aminotransferase: Psat1 (293820).
3. O-Phospho-L-serine => L-Serine. O-Phospho-L-serine + H2O <=> L-Serine + Orthophosphate (R00582, EC 3.1.3.3). Catalysed by phosphoserine phosphatase: Psph (304429).

Betaine biosynthesis, choline => betaine (module M00555, complete in this genome):
1. Choline => Betaine aldehyde. Choline + Acceptor <=> Betaine aldehyde + Reduced acceptor (R01025, EC 1.1.99.1). Catalysed by choline dehydrogenase: Chdh (290551).
2. Betaine aldehyde => Betaine. Betaine aldehyde + NAD+ + H2O <=> Betaine + NADH + 2 H+ (R02565, EC 1.2.1.8). Catalysed by aldehyde dehydrogenase family 7 member A1: Aldh7a1 (291450). Alternatively: Betaine aldehyde + NADP+ + H2O <=> Betaine + NADPH + 2 H+ (R02566, EC 1.2.1.8). Catalysed by aldehyde dehydrogenase family 7 member A1: Aldh7a1.

Glycine cleavage system (module M00621, complete in this genome):
1. Glycine + Lipoylprotein <=> [Protein]-S8-aminomethyldihydrolipoyllysine + CO2 (R03425, EC 1.4.4.2). Catalysed by glycine cleavage system P protein (glycine dehydrogenase): Gldc (309312).
2. [Protein]-S8-aminomethyldihydrolipoyllysine + Tetrahydrofolate <=> Dihydrolipoylprotein + 5,10-Methylenetetrahydrofolate + Ammonia (R04125, EC 2.1.2.10). Catalysed by glycine cleavage system T protein (aminomethyltransferase): Amt (306586).
3. Dihydrolipoylprotein => Lipoylprotein. Dihydrolipoylprotein + NAD+ <=> Lipoylprotein + NADH + H+ (R03815, EC 1.8.1.4). Catalysed by dihydrolipoyl dehydrogenase: Dld (298942).
4. From the substrate of step 2: Glycine + Tetrahydrofolate => Ammonia + 5,10-Methylenetetrahydrofolate. Glycine + Tetrahydrofolate + NAD+ <=> 5,10-Methylenetetrahydrofolate + Ammonia + CO2 + NADH + H+ (R01221, EC 1.4.1.27). Catalysed by glycine cleavage system P protein (glycine dehydrogenase): Gldc; dihydrolipoyl dehydrogenase: Dld; glycine cleavage system T protein (aminomethyltransferase): Amt; glycine cleavage system H protein: Gcsh (171133).

Betaine metabolism, animals, betaine => glycine (module M00974, complete in this genome):
1. Betaine => N,N-Dimethylglycine. Betaine + L-Homocysteine <=> N,N-Dimethylglycine + L-Methionine (R02821, EC 2.1.1.5). Catalysed by betaine-homocysteine S-methyltransferase: Bhmt (81508).
2. N,N-Dimethylglycine => Sarcosine. N,N-Dimethylglycine + Tetrahydrofolate + Electron-transferring flavoprotein <=> Sarcosine + 5,10-Methylenetetrahydrofolate + Reduced electron-transferring flavoprotein (R01565, EC 1.5.8.4). Catalysed by dimethylglycine dehydrogenase: Dmgdh (245961).
3. Sarcosine => Glycine. Sarcosine + Tetrahydrofolate + Electron-transferring flavoprotein <=> Glycine + 5,10-Methylenetetrahydrofolate + Reduced electron-transferring flavoprotein (R00611, EC 1.5.8.3). Catalysed by sarcosine dehydrogenase: Sardh (114123).

Cysteine biosynthesis, homocysteine + serine => cysteine (module M00338, complete in this genome):
1. L-Serine + L-Homocysteine => L-Cystathionine. L-Serine + L-Homocysteine <=> L-Cystathionine + H2O (R01290, EC 4.2.1.22). Catalysed by cystathionine beta-synthase: Cbs (24250).
2. L-Cystathionine <=> L-Cysteine. L-Cystathionine + H2O <=> L-Cysteine + Ammonia + 2-Oxobutanoate (R01001, EC 4.4.1.1). Catalysed by cystathionine gamma-lyase: Cth (24962).

Creatine pathway (module M00047, complete in this genome):
1. L-Arginine => Guanidinoacetate. L-Arginine + Glycine <=> L-Ornithine + Guanidinoacetate (R00565, EC 2.1.4.1). Catalysed by glycine amidinotransferase: Gatm (81660).
2. Guanidinoacetate => Creatine. S-Adenosyl-L-methionine + Guanidinoacetate <=> S-Adenosyl-L-homocysteine + Creatine (R01883, EC 2.1.1.2). Catalysed by guanidinoacetate N-methyltransferase: Gamt (25257).
3. Creatine => Phosphocreatine. ATP + Creatine <=> ADP + Phosphocreatine (R01881, EC 2.7.3.2). Catalysed by creatine kinase: Ckb (24264), Ckm (24265), Ckmt1 (29593), Ckmt2 (688698).
4. Phosphocreatine => Creatinine. Phosphocreatine <=> Creatinine + Orthophosphate (R07420). Non-enzymatic.

Further reactions:
* Sarcosine => Glycine. Sarcosine + H2O + Oxygen <=> Glycine + Formaldehyde + Hydrogen peroxide (R00610, EC 1.5.3.1). Catalysed by sarcosine oxidase / L-pipecolate oxidase: Pipox (303272).
* Glycine <=> L-Serine. 5,10-Methylenetetrahydrofolate + Glycine + H2O <=> Tetrahydrofolate + L-Serine (R00945, EC 2.1.2.1). Catalysed by glycine hydroxymethyltransferase: Shmt2 (299857), Shmt1 (287379).
* L-Serine => Pyruvate. L-Serine <=> Pyruvate + Ammonia (R00220, EC 4.3.1.17, 4.3.1.19). Catalysed by L-serine/L-threonine ammonia-lyase: Sds (25044), Sdsl (360816).
* L-Threonine <=> Glycine. L-Threonine <=> Glycine + Acetaldehyde (R00751, EC 4.1.2.48). Catalysed by threonine aldolase: Tha1 (688286).
* Glycine => Glyoxylate. Glycine + H2O + Oxygen <=> Glyoxylate + Ammonia + Hydrogen peroxide (R00366, EC 1.4.3.3). Catalysed by D-amino-acid oxidase: Dao (114027).
* Glycine <=> Sarcosine. S-Adenosyl-L-methionine + Glycine <=> S-Adenosyl-L-homocysteine + Sarcosine (R00367, EC 2.1.1.20). Catalysed by glycine N-methyltransferase: Gnmt (25134).
* Glycine <=> L-2-Amino-3-oxobutanoic acid. Acetyl-CoA + Glycine <=> CoA + L-2-Amino-3-oxobutanoic acid (R00371, EC 2.3.1.29). Catalysed by glycine C-acetyltransferase: Gcat (366959).
* Aminoacetone => Methylglyoxal. Aminoacetone + H2O + Oxygen <=> Methylglyoxal + Ammonia + Hydrogen peroxide (R02529, EC 1.4.3.21, 1.4.3.4). Catalysed by monoamine oxidase: Maob (25750), Maoa (29253); primary-amine oxidase: Aoc3 (29473).
* Glycine <=> Glyoxylate. Glycine + 2-Oxoglutarate <=> Glyoxylate + L-Glutamate (R00372, EC 2.6.1.44). Catalysed by alanine-glyoxylate transaminase / (R)-3-amino-2-methylpropionate-pyruvate transaminase: Agxt2 (83784); alanine-glyoxylate transaminase / serine-glyoxylate transaminase / serine-pyruvate transaminase: Agxt (24792).
* Glycine => 5-Aminolevulinate. Succinyl-CoA + Glycine <=> 5-Aminolevulinate + CoA + CO2 (R00830, EC 2.3.1.37). Catalysed by 5-aminolevulinate synthase: Alas1 (65155), Alas2 (25748).
* Glycine <=> L-Allothreonine. L-Allothreonine <=> Glycine + Acetaldehyde (R06171, EC 4.1.2.48). Catalysed by threonine aldolase: Tha1.
* L-Threonine => 2-Oxobutanoate. L-Threonine <=> 2-Oxobutanoate + Ammonia (R00996, EC 4.3.1.19). Catalysed by L-serine/L-threonine ammonia-lyase: Sds, Sdsl.
* L-Threonine => L-2-Amino-3-oxobutanoic acid. L-Threonine + NAD+ <=> L-2-Amino-3-oxobutanoic acid + NADH + H+ (R01465, EC 1.1.1.103). Catalysed by threonine 3-dehydrogenase: Tdh (290315).
* L-Serine <=> Hydroxypyruvate. L-Serine + Pyruvate <=> Hydroxypyruvate + L-Alanine (R00585, EC 2.6.1.51). Catalysed by alanine-glyoxylate transaminase / serine-glyoxylate transaminase / serine-pyruvate transaminase: Agxt.
* L-Serine <=> Glycine. L-Serine + Glyoxylate <=> Hydroxypyruvate + Glycine (R00588, EC 2.6.1.45). Catalysed by alanine-glyoxylate transaminase / serine-glyoxylate transaminase / serine-pyruvate transaminase: Agxt.
* L-Serine <=> D-Serine (R00589, EC 5.1.1.18). Catalysed by serine racemase: Srr (303306).
* L-Serine => L-Cysteine. L-Serine + Hydrogen sulfide <=> L-Cysteine + H2O (R00891, EC 4.2.1.22). Catalysed by cystathionine beta-synthase: Cbs.
* D-Glycerate <=> Hydroxypyruvate. D-Glycerate + NAD+ <=> Hydroxypyruvate + NADH + H+ (R01388, EC 1.1.1.81). Catalysed by glyoxylate/hydroxypyruvate reductase: Grhpr (680021).
* D-Glycerate <=> Hydroxypyruvate. D-Glycerate + NADP+ <=> Hydroxypyruvate + NADPH + H+ (R01392, EC 1.1.1.79, 1.1.1.81). Catalysed by glyoxylate/hydroxypyruvate reductase: Grhpr.
* D-Glycerate => 2-Phospho-D-glycerate. D-Glycerate + ATP <=> 2-Phospho-D-glycerate + ADP (R08572, EC 2.7.1.165). Catalysed by glycerate 2-kinase: Glyctk (684314).
* 2-Phospho-D-glycerate <=> 3-Phospho-D-glycerate (R01518, EC 5.4.2.11). Catalysed by 2,3-bisphosphoglycerate-dependent phosphoglycerate mutase: Pgam1 (24642), Pgam2 (24959); bisphosphoglycerate/phosphoglycerate mutase: Bpgm (296973).

Modules complete in this genome:
* Serine biosynthesis, glycerate-3P => serine (M00020)
* Cysteine biosynthesis, homocysteine + serine => cysteine (M00338)
* Creatine pathway (M00047)
* Betaine biosynthesis, choline => betaine (M00555)
* Glycine cleavage system (M00621)
* Betaine metabolism, animals, betaine => glycine (M00974)
